MapMan bin: Protein translocation > mitochondrion > inner mitochondrion membrane Tat translocation system
Species: Marchantia polymorpha
Database: MapMan bin assignment (MapMan store resource 538)
Identifier: 23.2.6
Parent bin: Protein translocation > mitochondrion
Child terms with annotated genes: Protein translocation > mitochondrion > inner mitochondrion membrane Tat translocation system > dual-targeted component TatA (1); Protein translocation > mitochondrion > inner mitochondrion membrane Tat translocation system > component mtTatB (1); Protein translocation > mitochondrion > inner mitochondrion membrane Tat translocation system > component mtTatC (1)

Protein translocation > mitochondrion > inner mitochondrion membrane Tat translocation system > dual-targeted component TatA (1):
mapoly0001s0151

Protein translocation > mitochondrion > inner mitochondrion membrane Tat translocation system > component mtTatB (1):
- mapoly0029s0143

Protein translocation > mitochondrion > inner mitochondrion membrane Tat translocation system > component mtTatC (1):
- yp_009479706.1
